Pyruvate fermentation to lactate in Companilactobacillus bobalius DSM 19674

Class: Fermentation. Proteins placed by automatic annotation (unreviewed entries).

Sub-pathway: (S)-lactate from pyruvate
Step 1 of 1: L-lactate dehydrogenase (EC 1.1.1.27). Genes: ldh (FC78_GL000238, A0A0R1KP33)
  (S)-lactate + NAD(+) = pyruvate + NADH + H(+) [RHEA:23444]
